RNA processing > organelle machinery > RNA modification > C-to-U RNA editing > PPR-type RNA editing factor activities > RNA editing factor (MEF37)
Allium sativum, MapMan bin assignment (PLAZA 5.0)

Identifier: 16.11.3.3.4.21
Parent bin: RNA processing > organelle machinery > RNA modification > C-to-U RNA editing > PPR-type RNA editing factor activities

Genes assigned to this bin (3):
- Asa0G04948
- Asa2G02611
- Asa8G02651
